L-cysteine biosynthesis in Paraphoma chrysanthemicola

Class: Amino-acid biosynthesis. Proteins placed by automatic annotation (unreviewed entries).

Sub-pathway: L-cysteine from L-homocysteine and L-serine
Step 1 of 2: cystathionine beta-synthase (EC 4.2.1.22). Genes: FB567DRAFT_538330 (A0A8K0VTR1)
  L-homocysteine + L-serine = L,L-cystathionine + H2O [RHEA:10112]
